Target: Asgr1
Organism: Mus musculus (translated from human by orthology)
Evidence: text mining, prediction, high-throughput screens or automatic expansion of pathway diagrams; not curated as such by hand
Identifier: P34927
Protein name: Asialoglycoprotein receptor 1

Text-mined or predicted regulation:
- Transcription factors without a cited paper, each regulates transcription of Asgr1: Cebpa, Ctcf, E2f1, Egr1 [PAZAR, DoRothEA confidence D]; E2f6, Ep300, Gtf2b, Hey1, Mafk, Max, Nfya, Nfyb, Tbp [ENCODE-distal]; Foxp1, Stat1 [JASPAR, PAZAR, DoRothEA confidence C]; Hbp1 [ReMap, DoRothEA confidence D]; Hnf4a [ENCODE-proximal, PAZAR, DoRothEA confidence D]; Myc, Tcf4 [ENCODE-proximal]